Carbohydrate-active enzymes of one genome, by CAZy family (locus or protein name [GenBank protein]).
Glycoside Hydrolases (GH) in 53 proteins; GlycosylTransferases (GT) in 36 proteins; Carbohydrate Esterases (CE) in 5 proteins; Auxiliary Activitys (AA) in 1 proteins; Carbohydrate-Binding Modules (CBM) in 9 proteins

GH1
  LLKF_0673 [ABX75744.1]
  LLKF_0676 [ABX75747.1]
  LLKF_0170 (BglS) [ADA63954.1]
  LLKF_0469 (BglA) [ADA64237.1]
  LLKF_0837 (PbG) [ADA64572.1]
  LLKF_1441 [ADA65112.1]
  LLKF_1563 [ADA65225.1]
  LLKF_1603 [ADA65247.1]
  LLKF_1830 [ADA65417.1]
GH2
  LLKF_2164 [ADA65738.1]
GH3
  LLKF_0504 (YejJ) [ADA64272.1]
GH8
  LLKF_0288 [ABX75711.1]
  LLKF_1370 [ABX75552.1]
GH13
  LLKF_2259 (SucP) [ADA65829.1]
  LLKF_1316 (AmyL) [ADA64994.1]
  LLKF_1606 [ADA65250.1]
  LLKF_1837 [ADA65424.1]
  LLKF_1838 [ADA65425.1]
  LLKF_1840 [ADA65427.1]
GH18+CBM5
  LLKF_2127 [ADA65702.1]
GH20
  LLKF_1607 (fragment) [ADA65251.1]
GH23
  LLKF_0580 (YfjB) [ADA64346.1]
GH25
  LLKF_0213 (YccB) [ADA63997.1]
  LLKF_1086 (Pp157) [ADA64789.1]
  LLKF_1165 (YlfD) [ADA64866.1]
  LLKF_1484 (Pp218) [ADA65147.1]
GH25+CBM50
  LLKF_1473 [ADA65136.1]
GH32
  LLKF_0662 (ScrB) [ADA64415.1]
GH36
  LLKF_2267 [ABX75753.1]
GH38
  LLKF_1611 [ADA65255.1]
  LLKF_1704 [ABX75647.2]
GH43
  LLKF_0951 [ABX75732.1]
  LLKF_1620 [ABX75767.2]
GH43+CBM91
  LLKF_1625 [ABX75762.2]
GH65
  LLKF_0481 (YeeA) [ADA64249.1]
  LLKF_1836 [ADA65423.1]
GH67
  LLKF_1368 [ABX75554.1]
GH73
  LLKF_1454 [ADA65121.1]
  LLKF_2101 [ADA65676.1]
GH73+CBM50+CBM50+CBM50
  LLKF_0269 (AcmA) [ADA64051.1]
  LLKF_0519 (AcmD) [ADA64285.1]
GH77
  LLKF_0714 (YgjD) [ADA64453.1]
GH85+CBM32
  LLKF_1605 [ADA65249.1]
GH92
  LLKF_1614 [ABX75773.1]
GH113
  LLKF_1446 [ABX75633.2]
GH115
  LLKF_1593 [ABX75625.1]
GH125
  LLKF_1612 [ABX75775.2]
GH170
  LLKF_1155 (YleB) [ADA64856.1]
  LLKF_0166 (YbhE) [ADA63950.1]
GHnc
  LLKF_1489 (Pp223) [ADA65152.1]
GT2
  LLKF_0943 [ABX75724.1]
  LLKF_0944 [ABX75725.1]
  LLKF_0947 [ABX75728.1]
  LLKF_0287 [ABX75710.1]
  LLKF_0138 [ABX75685.1]
  LLKF_2318 [ABX75655.1]
  LLKF_2317 [ABX75656.1]
  LLKF_0203 (YcbB) [ADA63987.1]
  LLKF_0210 (YcbI) [ADA63994.1]
  LLKF_0074 (YbaI) [ADA63921.1]
  LLKF_0196 (RgpB) (fragment) [ADA63980.1]
  LLKF_0200 (RgpE) [ADA63984.1]
  LLKF_0209 (YcbH) [ADA63993.1]
  LLKF_0896 (YijG) [ADA64629.1]
  LLKF_1023 (YkcG) [ADA64726.1]
  LLKF_1331 (YmjE) [ADA65009.1]
  LLKF_2311 [ADA65869.1]
GT4
  LLKF_0139 [ABX75686.1]
  LLKF_1561 (YohH) [ADA65223.1]
  LLKF_1562 (YohJ) [ADA65224.1]
  LLKF_0136 (EpsE) [ABX75683.2]
  LLKF_0195 (RgpA) [ADA63979.1]
  LLKF_0207 (YcbF) [ADA63991.1]
  LLKF_2385 [ADA65934.1]
  LLKF_2386 [ADA65935.1]
GT5
  LLKF_0717 (GlgA) [ADA64456.1]
GT11
  LLKF_2316 [ABX75657.2]
GT28
  LLKF_1739 [ADA65333.1]
GT35
  LLKF_0718 (GlgP) [ADA64457.1]
GT51
  LLKF_0521 (PonA) [ADA64287.1]
  LLKF_0437 (Pbp1B) [ADA64207.1]
  LLKF_2357 [ADA65906.1]
GT119
  LLKF_0644 (FtsW) [ADA64399.1]
  LLKF_0913 (FtsW) [ADA64637.1]
  LLKF_0923 (RodA) [ADA64647.1]
GTnc
  LLKF_0140 [ABX75687.1]
CE4
  LLKF_1369 [ABX75553.1]
  LLKF_0332 (XynD) [ADA64102.1]
CE7
  LLKF_1447 [ABX75634.1]
CE9
  LLKF_1426 (NagA) [ADA65097.1]
CE20
  LLKF_1374 [ADA65045.1]
AA10
  LLKF_2128 [ADA65703.1]
CBM34+GH13
  LLKF_0719 (ApU) [ADA64458.1]
  LLKF_1841 [ADA65428.1]
CBM48+GH13
  LLKF_0125 [ABX75673.1]

This is Lactococcus lactis subsp. lactis KF147.